One subsystem of EMBL GEMs Pseudoruegeria aquimaris CECT 7680, a genome-scale metabolic model of Pseudoruegeria aquimaris CECT 7680: 3 reactions and 4 genes.
The model file names no subsystems; reactions are grouped by the subsystem or pathway that their identifiers have in BiGG, VMH, KEGG or MetaCyc, so a group may be only a fragment of its pathway.

1. Alcohol dehydrogenase  glycerol  NADP, EC 1.1.1.72
   D-Glyceraldehyde + H+ + Nicotinamide adenine dinucleotide phosphate - reduced => Glycerol + Nicotinamide adenine dinucleotide phosphate  (cytosol)
   Genes: WP_085868111.1 or WP_085869487.1

2. Dihydroxyacetone kinase, EC 2.7.1.29
   ATP + Dihydroxyacetone => ADP + Dihydroxyacetone phosphate + H+  (cytosol)
   Genes: WP_085869614.1

3. D-Glyceraldehyde dehydrogenase, EC 1.2.1.3
   D-Glyceraldehyde + H2O + Nicotinamide adenine dinucleotide => (R)-Glycerate + 2 H+ + Nicotinamide adenine dinucleotide - reduced  (cytosol)
   Genes: WP_085867996.1

Genes: WP_085868111.1, WP_085869487.1, WP_085869614.1, WP_085867996.1

Subsystem: Glycerolipid metabolism